Pathway: Glutathione metabolism - Ureaplasma urealyticum
KEGG pathway uue00480
Organism: Ureaplasma urealyticum (Prokaryotes > Bacteria > Mycoplasmatota > Ureaplasma)
The steps and any description are KEGG's general ones. This genome's genes are matched to them by orthology.
Class: Metabolism > Metabolism of other amino acids

Reactions
- Glutathione => Glutathione disulfide. Hydrogen peroxide + 2 Glutathione <=> Glutathione disulfide + 2 H2O (R00274, EC 1.11.1.9). Catalysed by glutathione peroxidase: UUR10_0288.
- Cys-Gly => Glycine + L-Cysteine. Cys-Gly + H2O <=> L-Cysteine + Glycine (R00899, EC 3.4.11.1). Catalysed by leucyl aminopeptidase: UUR10_0589.
- R-S-Cysteinylglycine => S-Substituted L-cysteine + Glycine. R-S-Cysteinylglycine + H2O <=> S-Substituted L-cysteine + Glycine (R04951, EC 3.4.11.1). Catalysed by leucyl aminopeptidase: UUR10_0589.
